A KEGG organism pathway
Organism: Lentzea xerophila (Prokaryotes > Bacteria > Actinomycetota > Lentzea)
Genes are placed on KEGG's reference pathway by orthology. The organism may not use every step.
Only part of this genome's gene assignments is listed here.

[Genes]
  ACRSBM_00395: NADP-dependent isocitrate dehydrogenase [K00031; EC 1.1.1.42]
  ACRSBM_15810: acyl-CoA dehydrogenase [K00232; EC 1.3.3.6]
  ACRSBM_07510: FAD-binding oxidoreductase [K00803; EC 2.5.1.26]
  ACRSBM_07585: AMP-dependent synthetase\/ligase [K01897; EC 6.2.1.3]
  ACRSBM_19010: acyl-CoA synthetase [K01897; EC 6.2.1.3]
  ACRSBM_21410: long-chain-fatty-acid--CoA ligase [K01897; EC 6.2.1.3]
  ACRSBM_23180: AMP-dependent synthetase\/ligase [K01897; EC 6.2.1.3]
  ACRSBM_29975: AMP-dependent synthetase\/ligase [K01897; EC 6.2.1.3]
  ACRSBM_42610: AMP-binding protein [K01897; EC 6.2.1.3]
  nudC (ACRSBM_35275): NAD+ diphosphatase [K03426; EC 3.6.1.22]

The pathway described above: Peroxisome - Lentzea xerophila
KEGG pathway lxr04146
Class: Cellular Processes > Transport and catabolism
